# Biotin metabolism - Macrobrachium nipponense (oriental river prawn)
KEGG pathway mnz00780
Organism: Macrobrachium nipponense (oriental river prawn) (Eukaryotes > Animals > other Arthropods > Crustaceans)
Derived from the reference map by orthology, which does not show that the pathway is active here.
Class: Metabolism > Metabolism of cofactors and vitamins

[Reactions]
  Malonyl-[acp] methyl ester => 3-Ketoglutaryl-[acp] methyl ester. Malonyl-[acp] methyl ester + Malonyl-[acyl-carrier protein] <=> 3-Ketoglutaryl-[acp] methyl ester + CO2 + Acyl-carrier protein (R10115, EC 2.3.1.179). Catalysed by 3-oxoacyl-[acyl-carrier-protein] synthase II: 135227148.
  Glutaryl-[acp] methyl ester => 3-Ketopimeloyl-[acp] methyl ester. Glutaryl-[acp] methyl ester + Malonyl-[acyl-carrier protein] <=> 3-Ketopimeloyl-[acp] methyl ester + CO2 + Acyl-carrier protein (R10119, EC 2.3.1.179). Catalysed by 3-oxoacyl-[acyl-carrier-protein] synthase II: 135227148.
  Biocytin => L-Lysine + Biotin. Biocytin + H2O <=> Biotin + L-Lysine (R01077, EC 3.5.1.12). Catalysed by biotinidase: 135204293.
